# N-Glycan biosynthesis - Macaca fascicularis (crab-eating macaque)
KEGG pathway mcf00510
Organism: Macaca fascicularis (crab-eating macaque) (Eukaryotes > Animals > Mammals > Primates)
Genes are placed on KEGG's reference pathway by orthology. The organism may not use every step.
Class: Metabolism > Glycan biosynthesis and metabolism

N-glycans or asparagine-linked glycans are major constituents of glycoproteins in eukaryotes. N-glycans are covalently attached to asparagine with the consensus sequence of Asn-X-Ser/Thr by an N-glycosidic bond, GlcNAc b1- Asn. Biosynthesis of N-glycans begins on the cytoplasmic face of the ER membrane with the transferase reaction of UDP-GlcNAc and the lipid-like precursor P-Dol (dolichol phosphate) to generate GlcNAc a1- PP-Dol. After sequential addition of monosaccharides by ALG glycosyltransferases, the N-glycan precursor is attached by the OST (oligosaccharyltransferase) complex to the polypeptide chain that is being synthesized and translocated through the ER membrane. The protein-bound N-glycan precursor is subsequently trimmed, extended, and modified in the ER and Golgi by a complex series of reactions catalyzed by membrane-bound glycosidases and glycosyltransferases. N-glycans thus synthesized are classified into three types: high-mannose type, complex type, and hybrid type. Defects in N-glycan biosynthesis lead to a variety of human diseases known as congenital disorders of glycosylation.

## N-glycan precursor biosynthesis (module M00055, complete in this genome)
1) Dolichyl phosphate => N-Acetyl-D-glucosaminyldiphosphodolichol. UDP-N-acetyl-alpha-D-glucosamine + Dolichyl phosphate <=> UMP + N-Acetyl-D-glucosaminyldiphosphodolichol (R05969, EC 2.7.8.15). Catalysed by UDP-N-acetylglucosamine--dolichyl-phosphate N-acetylglucosaminephosphotransferase: DPAGT1 (102131682).
2) N-Acetyl-D-glucosaminyldiphosphodolichol => N,N'-Chitobiosyldiphosphodolichol. UDP-N-acetyl-D-glucosamine + N-Acetyl-D-glucosaminyldiphosphodolichol <=> UDP + N,N'-Chitobiosyldiphosphodolichol (R05970, EC 2.4.1.141). Catalysed by beta-1,4-N-acetylglucosaminyltransferase: ALG13 (102144424); beta-1,4-N-acetylglucosaminyltransferase: ALG14 (102126813).
3) N,N'-Chitobiosyldiphosphodolichol => (GlcNAc)2 (Man)1 (PP-Dol)1. GDP-D-mannose + N,N'-Chitobiosyldiphosphodolichol <=> GDP + G00003 (R05972, EC 2.4.1.142). Catalysed by beta-1,4-mannosyltransferase: ALG1 (101865928).
4) (GlcNAc)2 (Man)1 (PP-Dol)1 => (GlcNAc)2 (Man)2 (PP-Dol)1. GDP-D-mannose + G00003 <=> GDP + G00004 (R05973, EC 2.4.1.132). Catalysed by alpha-1,3/alpha-1,6-mannosyltransferase: ALG2 (102146841).
5) (GlcNAc)2 (Man)2 (PP-Dol)1 => (GlcNAc)2 (Man)3 (PP-Dol)1. GDP-D-mannose + G00004 <=> GDP + G00005 (R06238, EC 2.4.1.257). Catalysed by alpha-1,3/alpha-1,6-mannosyltransferase: ALG2.
6) (GlcNAc)2 (Man)3 (PP-Dol)1 => (GlcNAc)2 (Man)4 (PP-Dol)1. G00005 + GDP-D-mannose <=> G10526 + GDP (R06127, EC 2.4.1.131). Catalysed by alpha-1,2-mannosyltransferase: ALG11 (102145860).
7) (GlcNAc)2 (Man)4 (PP-Dol)1 => (GlcNAc)2 (Man)5 (PP-Dol)1. G10526 + GDP-D-mannose <=> G00006 + GDP (R06128, EC 2.4.1.131). Catalysed by alpha-1,2-mannosyltransferase: ALG11.
8) (GlcNAc)2 (Man)5 (PP-Dol)1 => (GlcNAc)2 (Man)6 (PP-Dol)1. Dolichyl phosphate D-mannose + G00006 <=> Dolichyl phosphate + G10595 (R06258, EC 2.4.1.258). Catalysed by alpha-1,3-mannosyltransferase: ALG3 (102134126).
9) (GlcNAc)2 (Man)6 (PP-Dol)1 => (GlcNAc)2 (Man)7 (PP-Dol)1. Dolichyl phosphate D-mannose + G10595 <=> Dolichyl phosphate + G10596 (R06259, EC 2.4.1.259). Catalysed by alpha-1,2-mannosyltransferase: ALG9 (102121797).
10) (GlcNAc)2 (Man)7 (PP-Dol)1 => (GlcNAc)2 (Man)8 (PP-Dol)1. Dolichyl phosphate D-mannose + G10596 <=> Dolichyl phosphate + G10597 (R06260, EC 2.4.1.260). Catalysed by alpha-1,6-mannosyltransferase: ALG12 (102117563).
11) (GlcNAc)2 (Man)8 (PP-Dol)1 => (GlcNAc)2 (Man)9 (PP-Dol)1. Dolichyl phosphate D-mannose + G10597 <=> Dolichyl phosphate + G00007 (R06261, EC 2.4.1.261). Catalysed by alpha-1,2-mannosyltransferase: ALG9.
12) From the substrate of step 1: Dolichyl phosphate => Dolichyl beta-D-glucosyl phosphate. UDP-glucose + Dolichyl phosphate <=> UDP + Dolichyl beta-D-glucosyl phosphate (R01005, EC 2.4.1.117). Catalysed by dolichyl-phosphate beta-glucosyltransferase: ALG5 (102136561).
13) Dolichyl beta-D-glucosyl phosphate + (GlcNAc)2 (Man)9 (PP-Dol)1 => (Glc)1 (GlcNAc)2 (Man)9 (PP-Dol)1. Dolichyl D-glucosyl phosphate + G00007 <=> Dolichyl phosphate + G10598 (R06262, EC 2.4.1.267). Catalysed by alpha-1,3-glucosyltransferase: ALG6 (101866005).
14) (Glc)1 (GlcNAc)2 (Man)9 (PP-Dol)1 => (Glc)2 (GlcNAc)2 (Man)9 (PP-Dol)1. Dolichyl D-glucosyl phosphate + G10598 <=> Dolichyl phosphate + G10599 (R06263, EC 2.4.1.265). Catalysed by alpha-1,3-glucosyltransferase: ALG8 (102118129).
15) (Glc)2 (GlcNAc)2 (Man)9 (PP-Dol)1 => (Glc)3 (GlcNAc)2 (Man)9 (PP-Dol)1. Dolichyl D-glucosyl phosphate + G10599 <=> Dolichyl phosphate + G00008 (R06264, EC 2.4.1.256). Catalysed by alpha-1,2-glucosyltransferase: ALG10 (102129056).

## N-glycan biosynthesis, complex type (module M00075, complete in this genome)
1) (GlcNAc)3 (Man)5 (Asn)1 => (GlcNAc)3 (Man)3 (Asn)1. G00013 + 2 H2O <=> G00014 + 2 alpha-D-Mannose (R05984, EC 3.2.1.114). Catalysed by alpha-mannosidase II: MAN2A1 (101865831), MAN2A2 (102118107).
2) (GlcNAc)3 (Man)3 (Asn)1 => (GlcNAc)4 (Man)3 (Asn)1. UDP-N-acetyl-D-glucosamine + G00014 <=> UDP + G00015 (R05985, EC 2.4.1.143). Catalysed by alpha-1,6-mannosyl-glycoprotein beta-1,2-N-acetylglucosaminyltransferase: MGAT2 (101866719).
3) (GlcNAc)4 (Man)3 (Asn)1 => (GlcNAc)5 (Man)3 (Asn)1. UDP-N-acetyl-D-glucosamine + G00015 <=> UDP + G00019 (R05986, EC 2.4.1.144). Catalysed by beta-1,4-mannosyl-glycoprotein beta-1,4-N-acetylglucosaminyltransferase: MGAT3 (102119319).
4) From the product of step 2: (GlcNAc)4 (Man)3 (Asn)1 => (GlcNAc)5 (Man)3 (Asn)1. UDP-N-acetyl-D-glucosamine + G00015 <=> UDP + G00020 (R05987, EC 2.4.1.145). Catalysed by alpha-1,3-mannosylglycoprotein beta-1,4-N-acetylglucosaminyltransferase A/B: MGAT4A (101866133), MGAT4B (102143163), MGAT4D (102146807).
5) (GlcNAc)5 (Man)3 (Asn)1 => (GlcNAc)6 (Man)3 (Asn)1. UDP-N-acetyl-D-glucosamine + G00020 <=> UDP + G00021 (R05991, EC 2.4.1.155). Catalysed by alpha-1,3(6)-mannosylglycoprotein beta-1,6-N-acetyl-glucosaminyltransferase: MGAT5 (102123398); mannosyl alpha-1,6-glycoprotein beta-1,6-N-acetyl-glucosaminyltransferase, isozyme B: MGAT5B (102137306).
6) (GlcNAc)6 (Man)3 (Asn)1 => (GlcNAc)7 (Man)3 (Asn)1. UDP-N-acetyl-D-glucosamine + G00021 <=> UDP + G00022 (R05992, EC 2.4.1.201). Catalysed by alpha-1,3-mannosylglycoprotein beta-1,4-N-acetylglucosaminyltransferase C: MGAT4C (101866242), 102131925.
7) From the product of step 2: (GlcNAc)4 (Man)3 (Asn)1 => Core fucose. GDP-L-fucose + G00015 <=> GDP + Core fucose (R05988, EC 2.4.1.68). Catalysed by glycoprotein 6-alpha-L-fucosyltransferase: FUT8 (101865484).
8) Core fucose => (Gal)2 (GlcNAc)4 (LFuc)1 (Man)3 (Asn)1. 2 UDP-D-galactose + Core fucose <=> 2 UDP + G00017 (R05989, EC 2.4.1.38). Catalysed by beta-1,4-galactosyltransferase 1: B4GALT1 (102131044); beta-1,4-galactosyltransferase 2: B4GALT2 (135966144); beta-1,4-galactosyltransferase 3: B4GALT3 (102123574).
9) (Gal)2 (GlcNAc)4 (LFuc)1 (Man)3 (Asn)1 => DS 3. 2 CMP-N-acetylneuraminate + G00017 <=> 2 CMP + DS 3 (R05990, EC 2.4.3.1). Catalysed by beta-galactoside alpha-2,6-sialyltransferase (sialyltransferase 1): ST6GAL1 (102121444).

## N-glycan precursor trimming (module M00073, complete in this genome)
1) (Glc)3 (GlcNAc)2 (Man)9 (Asn)1 => (Glc)2 (GlcNAc)2 (Man)9 (Asn)1. H2O + G00009 <=> beta-D-Glucose + G00171 (R05979, EC 3.2.1.106). Catalysed by mannosyl-oligosaccharide glucosidase: MOGS (102131903).
2) (Glc)2 (GlcNAc)2 (Man)9 (Asn)1 => (Glc)1 (GlcNAc)2 (Man)9 (Asn)1. H2O + G00171 <=> D-Glucose + G00010 (R05980, EC 3.2.1.207). Catalysed by mannosyl-oligosaccharide alpha-1,3-glucosidase: GANAB (101865428).
3) (Glc)1 (GlcNAc)2 (Man)9 (Asn)1 => (GlcNAc)2 (Man)9 (Asn)1. H2O + G00010 <=> D-Glucose + G00011 (R05981, EC 3.2.1.207). Catalysed by mannosyl-oligosaccharide alpha-1,3-glucosidase: GANAB.
4) (GlcNAc)2 (Man)9 (Asn)1 => (GlcNAc)2 (Man)8 (Asn)1. H2O + G00011 <=> D-Mannose + G10694 (R06722, EC 3.2.1.209). Catalysed by endoplasmic reticulum Man9GlcNAc2 1,2-alpha-mannosidase: MAN1B1 (101867098).
5) (GlcNAc)2 (Man)8 (Asn)1 => (GlcNAc)2 (Man)5 (Asn)1. G10694 + 3 H2O <=> G00012 + 3 D-Mannose (R12479, EC 3.2.1.113). Catalysed by mannosyl-oligosaccharide alpha-1,2-mannosidase: MAN1A2 (102116178), MAN1C1 (102133475), MAN1A1 (102134558).

## Further reactions
  (Glc)3 (GlcNAc)2 (Man)9 (PP-Dol)1 + Protein asparagine => Dolichyl diphosphate + (Glc)3 (GlcNAc)2 (Man)9 (Asn)1. Protein asparagine + G00008 <=> Dolichyl diphosphate + G00009 (R05976, EC 2.4.99.18). Catalysed by dolichyl-diphosphooligosaccharide---protein glycosyltransferase subunit 4: OST4 (102134364), 135972042; dolichyl-diphosphooligosaccharide---protein glycosyltransferase: STT3B (101864904), STT3A (102135340), 123567498; dolichyl-diphosphooligosaccharide---protein glycosyltransferase subunit 1 (ribophorin I): RPN1 (101925832); dolichyl-diphosphooligosaccharide---protein glycosyltransferase subunit 2 (ribophorin II): RPN2 (102144630); dolichyl-diphosphooligosaccharide---protein glycosyltransferase subunit DAD1/OST2: DAD1 (102127546); dolichyl-diphosphooligosaccharide---protein glycosyltransferase subunit DDOST/WBP1: DDOST (102123718); dolichyl-diphosphooligosaccharide---protein glycosyltransferase subunit MAGT1/TUSC3: MAGT1 (102123533), TUSC3 (102133600); oligosaccharyltransferase complex subunit OSTC: OSTC (102142506); transmembrane protein 258: TMEM258 (102119627), 102131576; dolichyl-diphosphooligosaccharide--protein glycosyltransferase subunit KCP2: KRTCAP2 (102129116).
  Dolichol => Dolichyl phosphate. CTP + Dolichol <=> CDP + Dolichyl phosphate (R01018, EC 2.7.1.108). Catalysed by dolichol kinase: DOLK (101925965).
  GDP-mannose + Dolichyl phosphate => Dolichyl phosphate D-mannose. GDP-mannose + Dolichyl phosphate <=> GDP + Dolichyl phosphate D-mannose (R01009, EC 2.4.1.83). Catalysed by dolichol-phosphate mannosyltransferase: DPM1 (102135525); dolichol phosphate-mannose biosynthesis regulatory protein: DPM2 (102145099); dolichol-phosphate mannosyltransferase subunit 3: DPM3 (102131039).
  (GlcNAc)2 (Man)5 (Asn)1 => (GlcNAc)3 (Man)5 (Asn)1. UDP-N-acetyl-D-glucosamine + G00012 <=> UDP + G00013 (R05983, EC 2.4.1.101). Catalysed by alpha-1,3-mannosyl-glycoprotein beta-1,2-N-acetylglucosaminyltransferase: MGAT1 (102123962).
  Dolichyl diphosphate => Dolichyl phosphate. Dolichyl diphosphate + H2O <=> Dolichyl phosphate + Orthophosphate (R01004, EC 3.6.1.43). Catalysed by dolichyldiphosphatase: DOLPP1 (102133843).
  Polyprenol => Dolichol. Dolichol + NADP+ <=> Polyprenol + NADPH + H+ (R12299, EC 1.3.1.94). Catalysed by 3-oxo-5-alpha-steroid 4-dehydrogenase 3 / polyprenol reductase: SRD5A3 (102135568).
  Polyprenol => ditrans,polycis-Polyprenal. Polyprenol + NAD+ <=> ditrans,polycis-Polyprenal + NADH + H+ (R13402, EC 1.1.1.441). Catalysed by polyprenol dehydrogenase [NAD(P)H]: 102121273, 141406861.
  ditrans,polycis-Polyprenal => Dolichal. Dolichal + NADP+ <=> ditrans,polycis-Polyprenal + NADPH + H+ (R13444, EC 1.3.1.94). Catalysed by 3-oxo-5-alpha-steroid 4-dehydrogenase 3 / polyprenol reductase: SRD5A3.
  Dolichal => Dolichol. Dolichol + NADP+ <=> Dolichal + NADPH + H+ (R13403, EC 1.1.1.441). Catalysed by polyprenol dehydrogenase [NAD(P)H]: 102121273, 141406861.

## Interactions and regulation (reference wiring, genes placed by orthology)
  MAN1B1 is linked to MAN1A2/MAN1C1/MAN1A1 (relation type not given).
  MAN1A2/MAN1C1/MAN1A1 is linked to MGAT1 (relation type not given).

## Other genes on the map
  ST6GAL2 (102142751): beta-galactoside alpha-2,6-sialyltransferase 2 [K00779; EC 2.4.3.1]

## Modules complete in this genome
  N-glycan precursor biosynthesis (M00055)
  N-glycosylation by oligosaccharyltransferase (M00072)
  N-glycan precursor trimming (M00073)
  N-glycan biosynthesis, complex type (M00075)
